Aromatic Acid Breakdown in Erwinia amylovora CFBP1430
Subsystem of EMBL GEMs Erwinia amylovora CFBP1430, a genome-scale metabolic model of Erwinia amylovora CFBP1430. It holds 3 reactions and 7 genes.
The model file names no subsystems; reactions are grouped by the subsystem or pathway that their identifiers have in BiGG, VMH, KEGG or MetaCyc, so a group may be only a fragment of its pathway.

1. HPA permease (3HOXPACt2pp)
   H+ [periplasm] + 3 Hydroxyphenylacetic acid [periplasm] -> H+ [cytosol] + 3 Hydroxyphenylacetic acid [cytosol]
   Genes: ACFXQC_RS12355 [WP_004159059_1] or hutC [WP_013035956_1]

2. HPA monooxygenase (3HPAOX), EC 1.14.14.9
   H+ + NADH + O2 + 3 Hydroxyphenylacetic acid -> H2O + NAD+ + 3-4-Dihydroxyphenylacetate  (cytosol)
   Genes: thiD [WP_004158377_1] and thiM [WP_004158379_1]

3. Phenylacetic acid transport via outer membrane porin (PACt1)
   Phenylacetic acid [extracellular space] <-> Phenylacetic acid [periplasm]
   Genes: ACFXQC_RS04665 [WP_004156115_1] or ompC [WP_004156948_1] or ACFXQC_RS08595 [WP_004157489_1] or ompC [WP_004158535_1]